Chromatin organisation > nucleosome remodeling > other chromatin remodeling activities > SMARCAL1-like group
Lolium perenne, MapMan bin assignment (PLAZA 5.0)

Identifier: 12.4.8.4
Parent bin: Chromatin organisation > nucleosome remodeling > other chromatin remodeling activities
Child terms with annotated genes: Chromatin organisation > nucleosome remodeling > other chromatin remodeling activities > SMARCAL1-like group > chromatin remodeling factor (SMARCAL1) (2)

Chromatin organisation > nucleosome remodeling > other chromatin remodeling activities > SMARCAL1-like group > chromatin remodeling factor (SMARCAL1) (2):
V3.Lp_chr2_0G4050 V3.Lp_chr2_0G5636
